methylglyoxal degradation I

Organism: Olea europaea var. sylvestris
Source: Oeuropaea_sylvestrisCyc enzyme list, placed on PMN pathways by enzyme name (computationally predicted pathway/genome database)

Identifier: PWY-5386
Pathway class: Methylglyoxal Detoxification
Linked pathways: pyruvate -> pyruvate decarboxylation to acetyl CoA; methylglyoxal -> L-threonine degradation III (to methylglyoxal)
Evidence in the reference record: experimental

Summary (from the reference record of this pathway):
General Information: The glyoxalase system consists of two enzymes, lactoylglutathione lyase (glyoxalase I, EC 4.4.1.5) and hydroxyacylglutathione hydrolase (glyoxalase II, EC 3.1.2.6) that act coordinately to convert a variety of α-keto aldehydes into hydroxyacids in the presence of glutathione. Glyoxalase I, a Zn(II) or Ni(II) metalloprotein, is capable of forming (2-hydroxyacyl)-glutathione from a variety of α-ketoaldehydes in the presence of glutathione. These glutathione thiolesters are then hydrolyzed by glyoxalase II to form free hydroxyacids and simultaneously regenerate glutathione. The glyoxalase system has been found in all organisms studied to date; however, its exact role in the cell has still not been clearly defined. Although glyoxalase I and II can utilize a number of 2-oxoaldehydes, the primary physiological substrate of the glyoxalase system appears to be methylglyoxal (MG), a cytotoxic compound formed primarily as a byproduct of carbohydrate and lipid metabolism [PMID 2021650, 7213621, 8805566]. MG is both mutagenic and cytotoxic: it reacts with DNA to form modified guanylate residues and interstrand crosslinks; MG also reacts with proteins to form glycosylamine derivatives of arginine and lysine and hemithioacetals with cysteines. Therefore it has been postulated that one of the main roles of the glyoxalase system is the glutathione-based detoxification of MG.

Reactions in order:
1. methylglyoxal + glutathione => (R)-S-lactoylglutathione (EC 4.4.1.5; GLYOXI-RXN)
   enzyme: glyoxalase I, encoded by Oeu018190.1, Oeu017742.1, Oeu002680.1, Oeu064904.2, Oeu053752.2, Oeu014929.2, Oeu025272.1, Oeu018368.2, Oeu018480.1
   follows step 2
2. (R)-S-lactoylglutathione + H2O => H+ + glutathione + (R)-lactate (EC 3.1.2.6; GLYOXII-RXN)
   enzyme: Hydroxyacylglutathione hydrolase, encoded by Oeu064771.1, Oeu024472.1, Oeu024475.1, Oeu034444.1, Oeu020495.1, Oeu031396.1, Oeu064772.1, Oeu064774.1
3. a ubiquinone + (R)-lactate [in] => a ubiquinol + pyruvate [in] (EC 1.1.5.12; DLACTDEHYDROGFAD-RXN; location: inner membrane (sensu Gram-negative Bacteria))
   enzyme: D-lactate dehydrogenase (quionone), encoded by Oeu063072.1, Oeu035654.3

Genes (19): Oeu018190.1, Oeu017742.1, Oeu002680.1, Oeu064904.2, Oeu053752.2, Oeu014929.2, Oeu025272.1, Oeu018368.2, Oeu018480.1, Oeu064771.1, Oeu024472.1, Oeu024475.1, Oeu034444.1, Oeu020495.1, Oeu031396.1, Oeu064772.1, Oeu064774.1, Oeu063072.1, Oeu035654.3
